16bestgem Pylaiella littoralis: glycogen degradation I
Organism: Pylaiella littoralis
4 reactions and 19 genes.

1. alpha-D-Glucose 1-phosphate 1,6-phosphomutase (PHOSPHOGLUCMUT-RXN)
   α-D-glucopyranose 1-phosphate <=> D-glucopyranose 6-phosphate  (cytosol)
   Genes: (P_littoralis_Contig994_13_1 and P_littoralis_Contig15_25_1) or (P_littoralis_Contig605_1_3) or (P_littoralis_Contig161_61_1) or (P_littoralis_Contig449_27_1) or (P_littoralis_Contig10_144_2) or (P_littoralis_Contig605_1_3 and P_littoralis_Contig31_4_1) or (P_littoralis_Contig186_115_1) or (P_littoralis_Contig31_4_1) or (P_littoralis_Contig154_103_1)

2. Amylomaltase (maltotriose) (AMYLOMALT-RXN)
   maltotetraose + D-glucopyranose <=> maltotriose + maltose  (cytosol)
   Genes: P_littoralis_Contig14_133_42

3. Maltodextrin glucosidase (maltotriose) (RXN0-5183)
   maltotriose + H2O => maltose + D-glucopyranose  (cytosol)
   Genes: (P_littoralis_Contig51_114_1) or (P_littoralis_Contig310_77_4) or (P_littoralis_Contig25_150_1)

4. hexokinase (GLUCOKIN-RXN)
   D-glucopyranose + ATP => D-glucopyranose 6-phosphate + ADP + H+  (cytosol)
   Genes: (P_littoralis_Contig4_109_3) or (P_littoralis_Contig30_113_1) or (P_littoralis_Contig254_8_2) or (P_littoralis_Contig130_65_1) or (P_littoralis_Contig57_54_1) or (P_littoralis_Contig54_106_1)

Genes: P_littoralis_Contig14_133_42, P_littoralis_Contig4_109_3, P_littoralis_Contig30_113_1, P_littoralis_Contig254_8_2, P_littoralis_Contig130_65_1, P_littoralis_Contig57_54_1, P_littoralis_Contig54_106_1, P_littoralis_Contig994_13_1, P_littoralis_Contig15_25_1, P_littoralis_Contig605_1_3, P_littoralis_Contig161_61_1, P_littoralis_Contig449_27_1, P_littoralis_Contig10_144_2, P_littoralis_Contig31_4_1, P_littoralis_Contig186_115_1, P_littoralis_Contig154_103_1, P_littoralis_Contig51_114_1, P_littoralis_Contig310_77_4, P_littoralis_Contig25_150_1